Phenylpropanoid biosynthesis, initial reactions

Organism: Physcomitrella patens
Source: Plant Reactome R-PPA-1119582; GO: coumarin biosynthetic process (GO:0009805)

Inferred computationally, by protein orthology, from the curated rice pathway; names of forms and residue numbers follow that pathway's proteins.

Part of: Secondary metabolism

Steps in order:

Step 1. Phenylalanine ammonia-lyase
Inputs: L-Phe
Outputs: NH3 + trans-cinnamate
Takes place in: cytosol
Catalysed by: Homologues of phenylalanine ammonia-lyase (LOC_OS04G43760.1), phenylalanine ammonia-lyase activity (EC 4.3.1.24)
Where:
  L-Phe = L-phenylalanine zwitterion
  trans-cinnamate = trans-cinnamic acid
  Homologues of phenylalanine ammonia-lyase (LOC_OS04G43760.1) = any of LOC112278877, LOC112273834, LOC112285521, Pp3c22_17540, LOC112290398, LOC112287672, LOC112277636, Pp3c18_5430, Pp3c2_32330, LOC112286715, LOC112295966, LOC112290843, LOC112273833, LOC112295772, LOC112291346, Pp3c21_7670, LOC112276937
Followed by: step 2

Step 2. Trans-cinnamate 4-monooxygenase
Inputs: trans-cinnamate + O2 + NADPH + H+
Outputs: H2O + NADP+ + 4-coumarate
Takes place in: cytosol
Catalysed by: Homologues of cytochrome P450 (LOC_OS05G25640.1), trans-cinnamate 4-monooxygenase activity (EC 1.14.14.91)
Where:
  4-coumarate = trans-4-coumaric acid
  Homologues of cytochrome P450 (LOC_OS05G25640.1) = any of LOC112290352, LOC112279424, LOC112281483, LOC112277388, Pp3c12_6560, Pp3c16_23740

Genes (23): LOC112273833, LOC112273834, LOC112276937, LOC112277388, LOC112277636, LOC112278877, LOC112279424, LOC112281483, LOC112285521, LOC112286715, LOC112287672, LOC112290352, LOC112290398, LOC112290843, LOC112291346, LOC112295772, LOC112295966, Pp3c12_6560, Pp3c16_23740, Pp3c18_5430, Pp3c21_7670, Pp3c22_17540, Pp3c2_32330